Fatty acid activation in Microlunatus phosphovorus NM 1
Subsystem of EMBL GEMs Microlunatus phosphovorus NM 1, a genome-scale metabolic model of Microlunatus phosphovorus NM 1. It holds 3 reactions and 3 genes.
The model file names no subsystems; reactions are grouped by the subsystem or pathway that their identifiers have in BiGG, VMH, KEGG or MetaCyc, so a group may be only a fragment of its pathway.

1. Fatty acid  CoA ligase  hexadecanoate (FACOAL160), EC 6.2.1.3
   ATP + CoA + Hexadecanoate (n-C16:0) -> AMP + Palmitoyl-CoA (n-C16:0CoA) + Diphosphate  (cytosol)
   Genes: WP_013861954.1 or WP_013864567.1 or WP_013865642.1

2. Fatty acid  CoA ligase  hexadecenoate (FACOAL161)
   ATP + CoA + Hexadecenoate (n-C16:1) -> AMP + Hexadecenoyl-CoA (n-C16:1CoA) + Diphosphate  (cytosol)
   Genes: WP_013861954.1 or WP_013865642.1

3. Fatty acid  CoA ligase  octadecenoate (FACOAL181)
   ATP + CoA + Octadecenoate (n-C18:1) -> AMP + Octadecenoyl-CoA (n-C18:1CoA) + Diphosphate  (cytosol)
   Genes: WP_013861954.1 or WP_013865642.1